FMN biosynthesis in Solitalea canadensis DSM 3403

Class: Cofactor biosynthesis. Proteins placed by automatic annotation (unreviewed entries).

Sub-pathway: FMN from riboflavin (ATP route)
Step 1 of 1: riboflavin kinase (EC 2.7.1.26); FAD synthase (EC 2.7.7.2). Genes: Solca_2956 (H8KNH7)
  riboflavin + ATP = FMN + ADP + H(+) [RHEA:14357]
  FMN + ATP + H(+) = FAD + diphosphate [RHEA:17237]
